MapMan bin: Cell wall organisation > cell wall proteins > hydroxyproline-rich glycoprotein activities > extensin activities > extensin glycosylation > extensin beta-1,3-arabinofuranosyltransferase (XEG113)
Species: Arabidopsis thaliana
Database: MapMan bin assignment (PLAZA 5.0)
Identifier: 21.4.1.3.3.3
Parent bin: Cell wall organisation > cell wall proteins > hydroxyproline-rich glycoprotein activities > extensin activities > extensin glycosylation

Genes assigned to this bin (1):
- XEG113 (xyloglucanase 113)
